Pathway: O-Antigen nucleotide sugar biosynthesis - Gavia stellata (red-throated loon)
KEGG pathway gste00541
Organism: Gavia stellata (red-throated loon) (Eukaryotes > Animals > Birds > other Neoaves)
Projected from a reference pathway through KEGG orthologs, so not all of it need apply to this organism.
Only part of this genome's gene assignments is listed here.
Class: Metabolism > Glycan biosynthesis and metabolism

CMP-Neu5Ac/Neu5Gc biosynthesis, animals, UDP-GlcNAc => CMP-Neu5Ac => CMP-Neu5Gc (module M00955, complete in this genome):
1) UDP-N-acetyl-alpha-D-glucosamine => N-Acetyl-D-mannosamine. UDP-N-acetyl-alpha-D-glucosamine + H2O <=> N-Acetyl-D-mannosamine + UDP (R00414, EC 3.2.1.183). Catalysed by bifunctional UDP-N-acetylglucosamine 2-epimerase / N-acetylmannosamine kinase: GNE (104264212).
2) N-Acetyl-D-mannosamine => N-Acetyl-D-mannosamine 6-phosphate. ATP + N-Acetyl-D-mannosamine <=> ADP + N-Acetyl-D-mannosamine 6-phosphate (R02705, EC 2.7.1.60). Catalysed by bifunctional UDP-N-acetylglucosamine 2-epimerase / N-acetylmannosamine kinase: GNE.
3) N-Acetyl-D-mannosamine 6-phosphate <=> N-Acetylneuraminate 9-phosphate. N-Acetylneuraminate 9-phosphate + Orthophosphate <=> N-Acetyl-D-mannosamine 6-phosphate + Phosphoenolpyruvate + H2O (R04435, EC 2.5.1.56, 2.5.1.57). Catalysed by sialic acid synthase: NANS (104263825).
4) N-Acetylneuraminate 9-phosphate => N-Acetylneuraminate. N-Acetylneuraminate 9-phosphate + H2O <=> N-Acetylneuraminate + Orthophosphate (R01805, EC 3.1.3.29). Catalysed by N-acylneuraminate-9-phosphatase: NANP (104256209).
5) N-Acetylneuraminate <=> CMP-N-acetylneuraminate. CTP + N-Acetylneuraminate <=> Diphosphate + CMP-N-acetylneuraminate (R01117, EC 2.7.7.43). Catalysed by N-acylneuraminate/3-deoxy-D-glycero-D-galacto-nononate cytidylyltransferase: CMAS (104262592).
6) CMP-N-acetylneuraminate => CMP-N-glycoloylneuraminate. Reaction R01115.

Further reactions:
UDP-glucose => UDP-glucuronate. UDP-glucose + H2O + 2 NAD+ <=> UDP-glucuronate + 2 NADH + 2 H+ (R00286, EC 1.1.1.22). Catalysed by UDPglucose 6-dehydrogenase: UGDH (104250891).
dTDP-glucose => dTDP-4-oxo-6-deoxy-D-glucose. dTDP-glucose <=> dTDP-4-oxo-6-deoxy-D-glucose + H2O (R06513, EC 4.2.1.46). Catalysed by dTDP-glucose 4,6-dehydratase: TGDS (104261638).
D-Mannose 6-phosphate => 3-Deoxy-D-glycero-D-galacto-non-2-ulopyranosonate 9-phosphate. Phosphoenolpyruvate + D-Mannose 6-phosphate + H2O <=> 3-Deoxy-D-glycero-D-galacto-non-2-ulopyranosonate 9-phosphate + Orthophosphate (R11439, EC 2.5.1.132). Catalysed by sialic acid synthase: NANS.
3-Deoxy-D-glycero-D-galacto-non-2-ulopyranosonate => CMP-3-deoxy-D-glycero-D-galacto-non-2-ulopyranosonate. CTP + 3-Deoxy-D-glycero-D-galacto-non-2-ulopyranosonate <=> Diphosphate + CMP-3-deoxy-D-glycero-D-galacto-non-2-ulopyranosonate (R11441, EC 2.7.7.92). Catalysed by N-acylneuraminate/3-deoxy-D-glycero-D-galacto-nononate cytidylyltransferase: CMAS.
D-Mannose 1-phosphate <=> GDP-mannose. GTP + D-Mannose 1-phosphate <=> Diphosphate + GDP-mannose (R00885, EC 2.7.7.13). Catalysed by mannose-1-phosphate guanylyltransferase: GMPPA (104260730).
N-Glycoloyl-neuraminate <=> CMP-N-glycoloylneuraminate. CTP + N-Glycoloyl-neuraminate <=> Diphosphate + CMP-N-glycoloylneuraminate (R04215, EC 2.7.7.43). Catalysed by N-acylneuraminate/3-deoxy-D-glycero-D-galacto-nononate cytidylyltransferase: CMAS.
N-Acetylneuraminate => N-Acetyl-D-mannosamine. N-Acetylneuraminate <=> N-Acetyl-D-mannosamine + Pyruvate (R01811, EC 4.1.3.3). Catalysed by N-acetylneuraminate lyase: NPL (104250868).
D-Glucose 1-phosphate <=> UDP-glucose. UTP + D-Glucose 1-phosphate <=> Diphosphate + UDP-glucose (R00289, EC 2.7.7.9). Catalysed by UTP--glucose-1-phosphate uridylyltransferase: UGP2 (104251585).
N-Acetyl-alpha-D-glucosamine 1-phosphate => UDP-N-acetyl-alpha-D-glucosamine. UTP + N-Acetyl-alpha-D-glucosamine 1-phosphate <=> Diphosphate + UDP-N-acetyl-alpha-D-glucosamine (R00416, EC 2.7.7.23). Catalysed by UDP-N-acetylglucosamine/UDP-N-acetylgalactosamine diphosphorylase: UAP1L1 (104251808), UAP1 (104258745).

Modules complete in this genome:
CMP-Neu5Ac/Neu5Gc biosynthesis, animals, UDP-GlcNAc => CMP-Neu5Ac => CMP-Neu5Gc (M00955)
